Organism: Triticum dicoccoides
Source: MapMan bin assignment (PLAZA 5.0)

Genes assigned to this bin (2):
- TRIDC2BG042900
- LOC119354907 (probable UDP-N-acetylglucosamine--peptide N-acetylglucosaminyltransferase SEC)

MapMan bin: Protein modification > glycosylation > O-linked glycosylation > serine/threonine O-linked glycosylation > N-acetylglucosamine transferase (SEC)
Identifier: 18.1.2.2.2
Parent bin: Protein modification > glycosylation > O-linked glycosylation > serine/threonine O-linked glycosylation
